MapMan bin: Protein homeostasis > ubiquitin-proteasome system > N-degron pathways > Pro/N-degron pathway > GID ubiquitination complex > ubiquitin-conjugating component GID3
Species: Spirodela polyrhiza
Database: MapMan bin assignment (MapMan store resource 545)
Identifier: 19.2.1.3.1.3
Parent bin: Protein homeostasis > ubiquitin-proteasome system > N-degron pathways > Pro/N-degron pathway > GID ubiquitination complex

Genes assigned to this bin (2):
- spipo16g0040900
- spipo1g0021000
